Protein biosynthesis > organelle machinery > mitochondrial ribosome > mitochondrial ribosome-associated proteins > regulatory protein (PPR336)
Zostera marina, MapMan bin assignment (PLAZA 5.0)

Identifier: 17.7.1.3.2
Parent bin: Protein biosynthesis > organelle machinery > mitochondrial ribosome > mitochondrial ribosome-associated proteins

Genes assigned to this bin (2):
- Zosma05g10120
- Zosma03g34050
